A KEGG organism pathway
Organism: Nocardiopsis alba (Prokaryotes > Bacteria > Actinomycetota > Nocardiopsis)
Derived from the reference map by orthology, which does not show that the pathway is active here.
Only part of this genome's gene assignments is listed here.

Reactions:
  L-Selenocysteine => L-Alanine + Hydrogen selenide. L-Selenocysteine + Reduced acceptor <=> Hydrogen selenide + L-Alanine + Acceptor (R03599, EC 4.4.1.16). Catalysed by cysteine desulfurase / selenocysteine lyase: B005_2396, sufS (B005_5502).
  Selenate => Adenylyl selenate. ATP + Selenate <=> Diphosphate + Adenylyl selenate (R04929, EC 2.7.7.4). Catalysed by sulfate adenylyltransferase subunit 1: cysN (B005_1144); sulfate adenylyltransferase subunit 2: cysD (B005_1145); sulfate adenylyltransferase: B005_2854.
  L-Selenocysteine => L-Selenocystathionine. O-Phosphorylhomoserine + L-Selenocysteine <=> L-Selenocystathionine + Orthophosphate (R04944, EC 2.5.1.48). Catalysed by cystathionine gamma-synthase: metB (B005_2875).
  Selenohomocysteine => L-Selenomethionine. Selenohomocysteine + 5-Methyltetrahydropteroyltri-L-glutamate <=> L-Selenomethionine + Tetrahydropteroyltri-L-glutamate (R09365, EC 2.1.1.13, 2.1.1.14). Catalysed by 5-methyltetrahydrofolate--homocysteine methyltransferase: metH (B005_4142); 5-methyltetrahydropteroyltriglutamate--homocysteine methyltransferase: B005_3718.
  L-Selenomethionine => Selenomethionyl-tRNA(Met). ATP + L-Selenomethionine + tRNA(Met) <=> AMP + Diphosphate + Selenomethionyl-tRNA(Met) (R04773, EC 6.1.1.10). Catalysed by methionyl-tRNA synthetase: metG (B005_1248).
  L-Selenocysteine => L-Selenocystathionine. O-Succinyl-L-homoserine + L-Selenocysteine <=> L-Selenocystathionine + Succinate (R04946, EC 2.5.1.48). Catalysed by cystathionine gamma-synthase: metB.
  Selenite => Hydrogen selenide. Hydrogen selenide + 3 NADP+ + 3 H2O <=> Selenite + 3 NADPH + 5 H+ (R03596, EC 1.8.1.9). Catalysed by thioredoxin reductase (NADPH): trxB (B005_1977).
  Methylselenic acid => Methaneselenol. 2 NADPH + 2 H+ + Methylselenic acid <=> 2 NADP+ + 2 H2O + Methaneselenol (R09372, EC 1.8.1.9). Catalysed by thioredoxin reductase (NADPH): trxB.

Name of this pathway: Selenocompound metabolism - Nocardiopsis alba
KEGG pathway nal00450
Class: Metabolism > Metabolism of other amino acids
